Organism: Zea mays CML247
Source: MaizeGDB_E2P2_CML247 E2P2 pathway table (computationally predicted pathway/genome database)

Reactions in order:
1. L-alanine + 2-oxoglutarate <=> pyruvate + L-glutamate (EC 2.6.1.2)
   enzyme: alanine transaminase, encoded by Zm00023ab029130, Zm00023ab050290, Zm00023ab087260, Zm00023ab112580, Zm00023ab121350, Zm00023ab163370, Zm00023ab229790, Zm00023ab229800, Zm00023ab288790, Zm00023ab307000, Zm00023ab323410, Zm00023ab337120

Genes (12): Zm00023ab029130, Zm00023ab050290, Zm00023ab087260, Zm00023ab112580, Zm00023ab121350, Zm00023ab163370, Zm00023ab229790, Zm00023ab229800, Zm00023ab288790, Zm00023ab307000, Zm00023ab323410, Zm00023ab337120

The pathway described above is: L-alanine degradation III

Identifier: ALANINE-DEG3-PWY
Pathway class: L-alanine Degradation
Evidence in the reference record: computational, experimental
References: PMID 19396236

Summary (from the reference record of this pathway):
Not much was known about alanine metabolism in plants until fairly recently. It has been shown that alanine is produced in large amounts and becomes one of the most abundant amino acids in plant roots under hypoxic conditions, and that alanine concentration decreases after the plants were returned to normal oxygen conditions. It is hypothesized that during hypoxia, alanine production maybe an effective mechanism used by plants to conserve nitrogen and carbon atoms that otherwise would be lost by anaerobic fermentation. Upon return to normal oxygen conditions, alanine degradation releases the stored nitrogen and carbon pools. alanine:oxoglutarate aminotransferase (AOAT) catalyzes a reversible reaction that is involved in both biosynthesis and degradation of alanine. The Arabidopsis genome has a gene family of four AOAT genes. Two of them, AOAT1 and AOAT2 (GGAT1 and GGAT2, respectively) were shown, by in vitro assay using recombinant proteins, have four aminotransferase activities, namely glutamate:glyoxylate aminotransferase, alanine:glyoxylate aminotransferase, glutamate:pyruvate aminotransferase and AOAT. The two recombinant proteins exhibited very similar Km values towards amino acid substrates glutamate and alanine, as well as the oxoacid substrates glyoxylate, pyruvate and 2-oxoglutarate. Among the four enzyme activities, glutamate:glyoxylate aminotransferase and alanine:glyoxylate aminotransferase activities were most drastically reduced in the AOAT1 knock-out plants indicating AOAT1 is primarily involved in photorespiration. In agreement with this, the enzyme is located in peroxisomes. AOAT3 (AlaAT2) is predicted located in the mitochondrion. AOAT4 (AlaAT1) is located in the cytosol. Expression of these genes is induced under hypoxic conditions. Comparison of the AOAT4 knock-out mutants with wild type plants for alanine concentration changes over hypoxic stress and the subsequent recovery indicated that AOAT4 is primarily involved in alanine breakdown during recovery from low oxygen stress. Alanine biosynthesis under hypoxia does not require AOAT4 activity. The in vivo role of AOAT2 and AOAT3 is not clear.
